A KEGG organism pathway
Organism: Aurantimicrobium minutum (Prokaryotes > Bacteria > Actinomycetota > Aurantimicrobium)
Projected from a reference pathway through KEGG orthologs, so not all of it need apply to this organism.
Only part of this genome's gene assignments is listed here.

[Reactions]
* 2-Oxoglutarate + Taurine => L-Glutamate + Sulfoacetaldehyde. Taurine + 2-Oxoglutarate <=> Sulfoacetaldehyde + L-Glutamate (R01684, EC 2.6.1.55). Catalysed by taurine---2-oxoglutarate transaminase: AUMI_115310.
* L-Alanine <=> Pyruvate. L-Alanine + NAD+ + H2O <=> Pyruvate + Ammonia + NADH + H+ (R00396, EC 1.4.1.1). Catalysed by alanine dehydrogenase: AUMI_12430.

This pathway is Taurine and hypotaurine metabolism - Aurantimicrobium minutum.
KEGG pathway amin00430
Class: Metabolism > Metabolism of other amino acids
